Srd5a1
Organism: Mus musculus (translated from human by orthology)
Evidence: text mining, prediction, high-throughput screens or automatic expansion of pathway diagrams; not curated as such by hand
Identifier: A0A0R4J136

Text-mined or predicted regulation:
Transcription factors without a cited paper, each regulates transcription of Srd5a1: E2f1, Egr1, Esr1, Ets1, Fos, Foxa1, Hnf4a, Spi1, Stat1, Tp53 [PAZAR, DoRothEA confidence D]; Elk4 [ENCODE-proximal]; Tfap2c [JASPAR, PAZAR, DoRothEA confidence C]